Organism: Lentzea jiangxiensis. Proteins placed by automatic annotation (unreviewed entries).

Sub-pathway: acetyl-CoA from acetate
Step 1 of 2: acetate kinase (EC 2.7.2.1). Genes: ackA (SAMN05421507_103393, A0A1H0LPN6)
  acetate + ATP = acetyl phosphate + ADP [RHEA:11352]

Pathway: acetyl-CoA biosynthesis (metabolic intermediate biosynthesis) in Lentzea jiangxiensis.
